(R)-noradrenaline biosynthesis in Junco hyemalis

Class: Catecholamine biosynthesis. Proteins placed by automatic annotation (unreviewed entries).

Sub-pathway: (R)-noradrenaline from dopamine
Step 1 of 1: dopamine beta-monooxygenase (EC 1.14.17.1). Genes: ENSJHYG00000005990.1 (A0A8C5NLH5)
  dopamine + 2 L-ascorbate + O2 = (R)-noradrenaline + 2 monodehydro-L-ascorbate radical + H2O [RHEA:19117]
